Organism: Longimonas halophila. Proteins placed by automatic annotation (unreviewed entries).

Sub-pathway: L-leucine from 3-methyl-2-oxobutanoate
Step 4 of 4: branched-chain-amino-acid transaminase (EC 2.6.1.42). Genes: ilvE (CRI93_00665, A0A2H3NWG7)
  L-leucine + 2-oxoglutarate = 4-methyl-2-oxopentanoate + L-glutamate [RHEA:18321]
  L-isoleucine + 2-oxoglutarate = (S)-3-methyl-2-oxopentanoate + L-glutamate [RHEA:24801]
  L-valine + 2-oxoglutarate = 3-methyl-2-oxobutanoate + L-glutamate [RHEA:24813]

Pathway: L-leucine biosynthesis (amino-acid biosynthesis) in Longimonas halophila.
